Pyruvate fermentation in Mesobacillus selenatarsenatis SF-1

Class: Fermentation. Proteins placed by automatic annotation (unreviewed entries).

Sub-pathway: formate from pyruvate
Step 1 of 1: formate C-acetyltransferase (EC 2.3.1.54). Genes: SAMD00020551_2208 (A0A0A8X7D1)
  formate + acetyl-CoA = pyruvate + CoA [RHEA:11844]
